Pantothenate/CoA biosynthesis in Rhodoblastus SSC7

Genome GCA_013693735.1 (Alphaproteobacteria); 7 of 13 orthologous groups present.

- PanB, Ketopantoate hydroxymethyltransferase (COG0413; EC 2.1.2.11): HZY79_14595 (QLP98355.1, 288 aa)
  (6R)-5,10-methylene-5,6,7,8-tetrahydrofolate + 3-methyl-2-oxobutanoate + H2O = 2-dehydropantoate + (6S)-5,6,7,8-tetrahydrofolate
- GadA, Aspartate 1-decarboxylase (COG0076; EC 4.1.1.11): HZY79_07250 (QLP97225.1, 511 aa)
  L-aspartate + H(+) = beta-alanine + CO2
- PanC, Pantothenate synthetase (pantoate--beta-alanine ligase, AMP-forming) (COG0414; EC 6.3.2.1): HZY79_11945 (QLP97944.1, 282 aa)
  (R)-pantoate + beta-alanine + ATP = (R)-pantothenate + AMP + diphosphate + H(+)
- CoaA, Pantothenate kinase (COG1072; EC 2.7.1.33): HZY79_06705 (QLP97141.1, 366 aa)
  (R)-pantothenate + ATP = (R)-4'-phosphopantothenate + ADP + H(+)
- CoaBC, Phosphopantothenoylcysteine synthetase (COG0452; EC 4.1.1.36;EC 6.3.2.5): HZY79_01470 (QLP96331.1, 574 aa)
  N-[(R)-4-phosphopantothenoyl]-L-cysteine + H(+) = (R)-4'-phosphopantetheine + CO2; (R)-4'-phosphopantothenate + L-cysteine + CTP = N-[(R)-4-phosphopantothenoyl]-L-cysteine + CMP + diphosphate + H(+)
- CoaD, Phosphopantetheine adenylyltransferase (COG0669; EC 2.7.7.3): HZY79_11900 (QLP97937.1, 166 aa)
  (R)-4'-phosphopantetheine + ATP + H(+) = 3'-dephospho-CoA + diphosphate
- CoaE, Dephospho-CoA kinase (COG0237; EC 2.7.1.24): HZY79_04030 (QLP96727.1, 195 aa)
  3'-dephospho-CoA + ATP = ADP + CoA + H(+)
Not found in this genome: PanE (COG1893), PanD (COG0853), aPPS (COG1701), PanK (COG5146), PoK (COG1829), CAB4 (COG1019)
